A KEGG organism pathway
Organism: Nitrosomonas sp. AL212 (Prokaryotes > Bacteria > Betaproteobacteria > Nitrosomonas)
Projected from a reference pathway through KEGG orthologs, so not all of it need apply to this organism.

Genes:
- NAL212_0930: Ornithine decarboxylase [K01581; EC 4.1.1.17]
- NAL212_1080: Ornithine decarboxylase [K01581; EC 4.1.1.17]
- NAL212_2481: ubiquinol-cytochrome c reductase, iron-sulfur subunit [K00411; EC 7.1.1.8]

The pathway described above: Efferocytosis - Nitrosomonas sp. AL212
KEGG pathway nit04148
Class: Cellular Processes > Transport and catabolism
